baicalein degradation (hydrogen peroxide detoxification)

Organism: Solanum pennellii
Source: SpennelliiCyc enzyme list, placed on PMN pathways by enzyme name (computationally predicted pathway/genome database)

Reactions in order:
1. baicalin + H2O => baicalein + D-glucopyranuronate (EC 3.2.1.167; RXN-11760)
   no enzyme is linked to this step in the database
2. baicalein + hydrogen peroxide => 6,7-dehydrobaicalein + 2 H2O (EC 1.11.1.7; RXN-14240)
   enzyme: baicalein peroxidase, encoded by Sopen12g032360

Genes (1): Sopen12g032360

Identifier: PWY-7214
Pathway class: Phenylpropanoid Derivative Degradation; Reactive Oxygen Species Degradation
Linked pathways: baicalin -> baicalein metabolism
Expected taxonomic range: Viridiplantae
Expected taxonomic range: Viridiplantae
References: PMID 12232215, 2152793, 20870416, 8593473, 10858442, 9575222, 10473572, 2643477

Summary (from the reference record of this pathway):
The degradation of baicalein, a main flavone found in the genus Scutellaria, is part of a novel and rapid detoxification process of hydrogen peroxide generated in oxidative bursts. Oxidative bursts are caused by mechanical damage or pathogen attacks and constitute a first response in plant defense [PMID 12232215]. Reactive oxygen species (ROS) are known to inhibit spore germination of fungal pathogens and are generally recognized for lowering pathogen viability. However, if not maintained at a non-lethal level hydrogen peroxide may cause irreparable oxidative damage to its host. Except for the hypersensitive response, which causes the death of host cells and creates a barrier against pathogens [PMID 2152793], plants need to keep a low level of ROS through the enzymatic action of peroxidases and catalases [PMID 20870416]. The first step in the pathway is the deglucuronidation of baicalin to baicalein catalyzed by the baicalin β-D-glucuronidase (baicalinase) (see baicalein metabolism), [PMID 8593473], [PMID 10858442]. This reaction produces baicalein which is an potent antifungal and antiviral agent. In addition baicalein is, besides luteolin, also the only substrate for anionic cell-wall associated peroxidases which catalyze its oxidation to 6,7-dehydrobaicalein. Three baicalein specific peroxidases have been cloned and characterized to date [PMID 9575222] [PMID 10473572]. Peroxidase 1 is special in a sense that, upon stress, it not only acts as an enzyme but also as an structural protein that covalently cross-links with lignincellulose and in doing so reinforces the stability of the cell wall. In the presence of hydrogen peroxide peroxidase 1 becomes insoluble, hence, acts like defense-related structural proteins (extensins and proline-rich proteins) [PMID 2643477]. This reaction is catalyzed by peroxidase itself and efficiently consummates hydrogen peroxide. The other two baicalein specific peroxidases (peroxidase 2 and 3) remain soluble upon stress, hence act not as structural proteins but also efficiently detoxify hydrogen peroxide. The pathway is activated in a short time after exposure to stress. It was proposed that the constitutive presence of the peroxidases and the substrates, i.e. baicalein allow for such a rapid response as the peroxidases are not up-regulated under stress [PMID 10473572].
